mitochondrial NADPH production (yeast) in Cladosiphon okamuranus
Subsystem of cokagem C.okamuranus carotenoid curated, a genome-scale metabolic model of Cladosiphon okamuranus. It holds 5 reactions and 43 genes.

- an aldehyde + NADP+ + H2O → NADPH + 2 H+ + a carboxylate in the cytosol. aldehyde dehydrogenase [NAD(P)+], encoded by g17510.t1.
- H2O + an aldehyde + NAD+ → 2 H+ + a carboxylate + NADH in the cytosol. aldehyde dehydrogenase (NAD), encoded by (g13104.t1) or (g6884.t1) or (g12290.t1) or (g17510.t1) or (g5640.t1) or (g7349.t2) or (g7337.t1) or (g6074.t1) or (g13273.t1) or (g7349.t1) or (g7349.t3).
- ATP + NAD+ → ADP + H+ + NADP+ in the cytosol. NAD kinase, encoded by (g9123.t1) or (g17491.t1) or (g16094.t1) or (g15759.t1) or (g10915.t1) or (g15760.t1) or (g13748.t1) or (g13748.t2) or (g6064.t1) or (g9122.t1) or (g6673.t1).
- ATP + NADH → H+ + NADPH + ADP in the cytosol. NADH kinase, encoded by (g16094.t1) or (g17491.t1).
- NADH + H+ + a ubiquinone → an ubiquinol + NAD+ in the cytosol. NADH dehydrogenase (ubiquinone), encoded by (g16705.t1) or (g6306.t1) or (g12341.t1) or (g15292.t1) or (g16426.t1) or (g8486.t1) or (g4064.t1) or (g11597.t1) or (g9462.t1) or (g10916.t1) or (g3930.t1) or (g8837.t1) or (g12027.t2) or (g12027.t1) or (g8458.t1) or (g12639.t1) or (g7886.t1) or (g4706.t1) or (g12340.t1) or (g4707.t1) or (g4125.t1).

Genes: g17510.t1, g13104.t1, g6884.t1, g12290.t1, g5640.t1, g7349.t2, g7337.t1, g6074.t1, g13273.t1, g7349.t1, g7349.t3, g9123.t1, g17491.t1, g16094.t1, g15759.t1, g10915.t1, g15760.t1, g13748.t1, g13748.t2, g6064.t1, g9122.t1, g6673.t1, g16705.t1, g6306.t1, g12341.t1, g15292.t1, g16426.t1, g8486.t1, g4064.t1, g11597.t1, g9462.t1, g10916.t1, g3930.t1, g8837.t1, g12027.t2, g12027.t1, g8458.t1, g12639.t1, g7886.t1, g4706.t1, g12340.t1, g4707.t1, g4125.t1